superpathway of pyrimidine nucleobases salvage

Organism: Bifidobacterium breve 689b
Source: Bifidobacterium_breve_689b_PGDB PathoLogic 1.0 (computationally predicted pathway/genome database)

Identifier: PWY-7208
Pathway class: Pyrimidine Nucleotide Salvage
Sub-pathways: pyrimidine nucleobases salvage I; UTP and CTP de novo biosynthesis
Evidence: computational

Reactions in order:
[pyrimidine nucleobases salvage I]
1. 5-phospho-α-D-ribose 1-diphosphate + uracil => diphosphate + UMP (EC 2.4.2.9; URACIL-PRIBOSYLTRANS-RXN)
   enzyme: Uracil phosphoribosyltransferase, encoded by upp (KFKCNJGC_01848)
[UTP and CTP de novo biosynthesis]
2. ATP + UMP => ADP + UDP (EC 2.7.4.22, 2.7.4.14; RXN-12002)
   enzyme: Uridylate kinase, encoded by pyrH (KFKCNJGC_01137)
3. ATP + UDP => ADP + UTP (EC 2.7.4.6; UDPKIN-RXN)
   no enzyme is linked to this step in the database
4. ATP + UTP + L-glutamine + H2O => 2 H+ + ADP + phosphate + CTP + L-glutamate (EC 6.3.4.2; CTPSYN-RXN)
   enzyme: CTP synthase, encoded by pyrG (KFKCNJGC_00933)

Genes (3): upp, pyrH, pyrG
